Cysteine and methionine metabolism - Klebsiella pasteurii
KEGG pathway kpas00270
Organism: Klebsiella pasteurii (Prokaryotes > Bacteria > Enterobacteria > Klebsiella)
Projected from a reference pathway through KEGG orthologs, so not all of it need apply to this organism.
Class: Metabolism > Amino acid metabolism

## Methionine salvage pathway (module M00034, complete in this genome)
1. L-Methionine => S-Adenosyl-L-methionine. Orthophosphate + Diphosphate + S-Adenosyl-L-methionine <=> ATP + L-Methionine + H2O (R00177, EC 2.5.1.6). Catalysed by S-adenosylmethionine synthetase: metK (LUW96_02605).
2. S-Adenosyl-L-methionine => S-Adenosylmethioninamine. S-Adenosyl-L-methionine + H+ <=> S-Adenosylmethioninamine + CO2 (R00178, EC 4.1.1.50). Catalysed by S-adenosylmethionine decarboxylase: speD (LUW96_11360).
3. S-Adenosylmethioninamine => 5'-Methylthioadenosine. S-Adenosylmethioninamine + Putrescine <=> 5'-Methylthioadenosine + Spermidine (R01920, EC 2.5.1.16). Catalysed by spermidine synthase: speE (LUW96_11365).
4. 5'-Methylthioadenosine => 5-Methylthio-D-ribose. 5'-Methylthioadenosine + H2O <=> Adenine + 5-Methylthio-D-ribose (R01401, EC 3.2.2.9). Catalysed by adenosylhomocysteine nucleosidase: mtnN (LUW96_11605).
5. 5-Methylthio-D-ribose => S-Methyl-5-thio-D-ribose 1-phosphate. ATP + 5-Methylthio-D-ribose <=> ADP + S-Methyl-5-thio-D-ribose 1-phosphate (R04143, EC 2.7.1.100). Catalysed by 5-methylthioribose kinase: mtnK (LUW96_14715).
- Alternative to steps 4-5: 5'-Methylthioadenosine => S-Methyl-5-thio-D-ribose 1-phosphate. 5'-Methylthioadenosine + Orthophosphate <=> Adenine + S-Methyl-5-thio-D-ribose 1-phosphate (R01402, EC 2.4.2.28). Catalysed by purine-nucleoside/S-methyl-5'-thioadenosine phosphorylase / adenosine deaminase: pgeF (LUW96_00030), LUW96_23305.
6. S-Methyl-5-thio-D-ribose 1-phosphate <=> S-Methyl-5-thio-D-ribulose 1-phosphate (R04420, EC 5.3.1.23). Catalysed by methylthioribose-1-phosphate isomerase: mtnA (LUW96_14720).
7. S-Methyl-5-thio-D-ribulose 1-phosphate => 2,3-Diketo-5-methylthiopentyl-1-phosphate. S-Methyl-5-thio-D-ribulose 1-phosphate <=> 2,3-Diketo-5-methylthiopentyl-1-phosphate + H2O (R07392, EC 4.2.1.109). Catalysed by methylthioribulose-1-phosphate dehydratase: LUW96_14765.
8. 2,3-Diketo-5-methylthiopentyl-1-phosphate => 2-Hydroxy-3-keto-5-methylthiopentenyl-1-phosphate. Reaction R07393. No gene is listed for this step.
9. 2-Hydroxy-3-keto-5-methylthiopentenyl-1-phosphate => 1,2-Dihydroxy-5-(methylthio)pent-1-en-3-one. Reaction R07394. No gene is listed for this step.
- Alternative to steps 8-9: 2,3-Diketo-5-methylthiopentyl-1-phosphate => 1,2-Dihydroxy-5-(methylthio)pent-1-en-3-one. 2,3-Diketo-5-methylthiopentyl-1-phosphate + H2O <=> 1,2-Dihydroxy-5-(methylthio)pent-1-en-3-one + Orthophosphate (R07395, EC 3.1.3.77). Catalysed by enolase-phosphatase E1: mtnC (LUW96_14815).
10. 1,2-Dihydroxy-5-(methylthio)pent-1-en-3-one => 4-Methylthio-2-oxobutanoic acid. 1,2-Dihydroxy-5-(methylthio)pent-1-en-3-one + Oxygen <=> 4-Methylthio-2-oxobutanoic acid + Formate (R07364, EC 1.13.11.54). Catalysed by 1,2-dihydroxy-3-keto-5-methylthiopentene dioxygenase: LUW96_14810.
11. 4-Methylthio-2-oxobutanoic acid => L-Methionine. 4-Methylthio-2-oxobutanoic acid + L-Glutamate <=> L-Methionine + 2-Oxoglutarate (R07396, EC 2.6.1.57). Catalysed by aromatic-amino-acid transaminase: tyrB (LUW96_08460).

## Methionine biosynthesis, aspartate => homoserine => methionine (module M00017, complete in this genome)
1. L-Aspartate => 4-Phospho-L-aspartate. ATP + L-Aspartate <=> ADP + 4-Phospho-L-aspartate (R00480, EC 2.7.2.4). Catalysed by aspartate kinase: lysC (LUW96_08315); bifunctional aspartokinase / homoserine dehydrogenase 1: thrA (LUW96_10695); bifunctional aspartokinase / homoserine dehydrogenase 2: LUW96_07230.
2. 4-Phospho-L-aspartate => L-Aspartate 4-semialdehyde. L-Aspartate 4-semialdehyde + Orthophosphate + NADP+ <=> 4-Phospho-L-aspartate + NADPH + H+ (R02291, EC 1.2.1.11). Catalysed by aspartate-semialdehyde dehydrogenase: asd (LUW96_04765).
3. L-Aspartate 4-semialdehyde <=> L-Homoserine. L-Homoserine + NAD+ <=> L-Aspartate 4-semialdehyde + NADH + H+ (R01773, EC 1.1.1.3). Catalysed by bifunctional aspartokinase / homoserine dehydrogenase 1: thrA; bifunctional aspartokinase / homoserine dehydrogenase 2: LUW96_07230. Alternatively: L-Homoserine + NADP+ <=> L-Aspartate 4-semialdehyde + NADPH + H+ (R01775, EC 1.1.1.3). Catalysed by bifunctional aspartokinase / homoserine dehydrogenase 1: thrA; bifunctional aspartokinase / homoserine dehydrogenase 2: LUW96_07230.
4. L-Homoserine <=> O-Succinyl-L-homoserine. Succinyl-CoA + L-Homoserine <=> CoA + O-Succinyl-L-homoserine (R01777, EC 2.3.1.46). Catalysed by homoserine O-succinyltransferase/O-acetyltransferase: metA (LUW96_08190).
5. O-Succinyl-L-homoserine => L-Cystathionine. O-Succinyl-L-homoserine + L-Cysteine <=> L-Cystathionine + Succinate (R03260, EC 2.5.1.48). Catalysed by cystathionine gamma-synthase: metB (LUW96_07225).
6. From the product of step 3: L-Homoserine => O-Phospho-L-homoserine. ATP + L-Homoserine <=> ADP + O-Phospho-L-homoserine (R01771, EC 2.7.1.39). Catalysed by homoserine kinase: thrB (LUW96_10700).
7. O-Phospho-L-homoserine => L-Cystathionine. Reaction R13363. No gene is listed for this step.
8. L-Cystathionine => L-Homocysteine. L-Cystathionine + H2O <=> L-Homocysteine + Ammonia + Pyruvate (R01286, EC 4.4.1.13). Catalysed by cysteine-S-conjugate beta-lyase: metC (LUW96_02825); cysteine-S-conjugate beta-lyase: LUW96_22665.
9. L-Homocysteine => L-Methionine. 5-Methyltetrahydrofolate + L-Homocysteine <=> Tetrahydrofolate + L-Methionine (R00946, EC 2.1.1.13). Catalysed by 5-methyltetrahydrofolate--homocysteine methyltransferase: metH (LUW96_08220). Alternatively: 5-Methyltetrahydropteroyltri-L-glutamate + L-Homocysteine <=> Tetrahydropteroyltri-L-glutamate + L-Methionine (R04405, EC 2.1.1.14). Catalysed by 5-methyltetrahydropteroyltriglutamate--homocysteine methyltransferase: metE (LUW96_07740), LUW96_22100.

## Methionine degradation (module M00035, complete in this genome)
1. L-Methionine => S-Adenosyl-L-methionine. Reaction R00177 (metK), as in step 1 of module M00034.
2. S-Adenosyl-L-methionine => S-Adenosyl-L-homocysteine. S-Adenosyl-L-methionine + DNA cytosine <=> S-Adenosyl-L-homocysteine + 5-Methylcytosine in DNA (R04858, EC 2.1.1.37). Catalysed by DNA (cytosine-5)-methyltransferase 1: LUW96_16185, LUW96_24820, LUW96_29990.
3. S-Adenosyl-L-homocysteine => L-Homocysteine. S-Adenosyl-L-homocysteine + H2O <=> Adenosine + L-Homocysteine (R00192, EC 3.13.2.1). Catalysed by adenosylhomocysteinase: LUW96_25405.
4. L-Serine + L-Homocysteine => L-Cystathionine. L-Serine + L-Homocysteine <=> L-Cystathionine + H2O (R01290, EC 4.2.1.22). Catalysed by cystathionine beta-synthase: LUW96_02750.

## Cysteine biosynthesis, serine => cysteine (module M00021, complete in this genome)
1. L-Serine <=> O-Acetyl-L-serine. L-Serine + Acetyl-CoA <=> O-Acetyl-L-serine + CoA (R00586, EC 2.3.1.30). Catalysed by serine O-acetyltransferase: cysE (LUW96_05745).
2. O-Acetyl-L-serine + Hydrogen sulfide => L-Cysteine. O-Acetyl-L-serine + Hydrogen sulfide <=> L-Cysteine + Acetate (R00897, EC 2.5.1.47). Catalysed by cysteine synthase: LUW96_13130, cysK (LUW96_27500).

## Cysteine biosynthesis, methionine => cysteine (module M00609, partly present)
1. L-Methionine => S-Adenosyl-L-methionine. Reaction R00177 (metK), as in step 1 of module M00034.
2. S-Adenosyl-L-methionine => S-Adenosyl-L-homocysteine. Reaction R10404. No gene is listed for this step.
3. S-Adenosyl-L-homocysteine => S-Ribosyl-L-homocysteine. S-Adenosyl-L-homocysteine + H2O <=> S-Ribosyl-L-homocysteine + Adenine (R00194, EC 3.2.2.9). Catalysed by adenosylhomocysteine nucleosidase: mtnN.
4. S-Ribosyl-L-homocysteine => L-Homocysteine. S-Ribosyl-L-homocysteine <=> (S)-4,5-Dihydroxypentane-2,3-dione + L-Homocysteine (R01291, EC 4.4.1.21). Catalysed by S-ribosylhomocysteine lyase: luxS (LUW96_00585).
5. L-Homocysteine => L-Cystathionine. Reaction R10305. No gene is listed for this step.
6. L-Cystathionine <=> L-Cysteine. L-Cystathionine + H2O <=> L-Cysteine + Ammonia + 2-Oxobutanoate (R01001, EC 4.4.1.1). Catalysed by cystathionine gamma-lyase: LUW96_02755, LUW96_23140.

## Further reactions
- 1,2-Dihydroxy-5-(methylthio)pent-1-en-3-one => 3-(Methylthio)propanoate. 1,2-Dihydroxy-5-(methylthio)pent-1-en-3-one + Oxygen <=> 3-(Methylthio)propanoate + Formate + CO (R07363, EC 1.13.11.53). Catalysed by 1,2-dihydroxy-3-keto-5-methylthiopentene dioxygenase: LUW96_14810.
- L-Homocysteine => L-Methionine. S-Methyl-L-methionine + L-Homocysteine <=> 2 L-Methionine (R11063, EC 2.1.1.10). Catalysed by homocysteine S-methyltransferase: mmuM (LUW96_12500).
- L-Homoserine => O-Acetyl-L-homoserine. Acetyl-CoA + L-Homoserine <=> CoA + O-Acetyl-L-homoserine (R01776, EC 2.3.1.31). Catalysed by homoserine O-succinyltransferase/O-acetyltransferase: metA.
- O-Acetyl-L-homoserine => L-Homocysteine. O-Acetyl-L-homoserine + Thiosulfate + Thioredoxin + H+ <=> L-Homocysteine + Sulfite + Thioredoxin disulfide + Acetate (R02026). Catalysed by cystathionine gamma-synthase: metB.
- O-Acetyl-L-homoserine => L-Cystathionine. O-Acetyl-L-homoserine + L-Cysteine <=> L-Cystathionine + Acetate (R03217, EC 2.5.1.48). Catalysed by cystathionine gamma-synthase: metB.
- O-Succinyl-L-homoserine => 2-Oxobutanoate. O-Succinyl-L-homoserine + H2O <=> 2-Oxobutanoate + Succinate + Ammonia (R00999, EC 2.5.1.48). Catalysed by cystathionine gamma-synthase: metB.
- 2-Oxobutanoate <=> (S)-2-Aminobutanoate. (S)-2-Aminobutanoate + 2-Oxoglutarate <=> 2-Oxobutanoate + L-Glutamate (R10991, EC 2.6.1.42). Catalysed by branched-chain amino acid aminotransferase: LUW96_07430.
- (S)-2-Aminobutanoate => gamma-L-Glutamyl-L-2-aminobutyrate. ATP + L-Glutamate + (S)-2-Aminobutanoate <=> ADP + Orthophosphate + gamma-L-Glutamyl-L-2-aminobutyrate (R10993, EC 6.3.2.2). Catalysed by glutamate---cysteine ligase: gshA (LUW96_00590).
- O-Succinyl-L-homoserine => L-Homocysteine. O-Succinyl-L-homoserine + Hydrogen sulfide <=> L-Homocysteine + Succinate (R01288, EC 2.5.1.48). Catalysed by cystathionine gamma-synthase: metB.
- L-Cysteine <=> Pyruvate. L-Cysteine + H2O <=> Hydrogen sulfide + Pyruvate + Ammonia (R00782, EC 4.4.1.1, 4.4.1.13, 4.4.1.28). Catalysed by cystathionine gamma-lyase: LUW96_02755, LUW96_23140; cysteine-S-conjugate beta-lyase: metC; cysteine-S-conjugate beta-lyase: LUW96_22665; L-cysteine desulfidase: LUW96_13130.
- 3-Sulfino-L-alanine => 3-Sulfinylpyruvate. 3-Sulfino-L-alanine + 2-Oxoglutarate <=> 3-Sulfinylpyruvate + L-Glutamate (R02619, EC 2.6.1.1). Catalysed by aspartate aminotransferase: LUW96_17050; aspartate aminotransferase: LUW96_16830.
- Mercaptopyruvate => 3-Mercaptolactate. 3-Mercaptolactate + NAD+ <=> Mercaptopyruvate + NADH + H+ (R03104, EC 1.1.1.27). Catalysed by L-lactate dehydrogenase: LUW96_21940.
- Mercaptopyruvate => Pyruvate. Mercaptopyruvate + Thioredoxin <=> Hydrogen sulfide + Pyruvate + Thioredoxin disulfide (R03105, EC 2.8.1.2). Catalysed by thiosulfate/3-mercaptopyruvate sulfurtransferase: sseA (LUW96_27980).
- L-Cysteine <=> Mercaptopyruvate. L-Cysteine + 2-Oxoglutarate <=> Mercaptopyruvate + Glutamate (R00896, EC 2.6.1.1). Catalysed by aspartate aminotransferase: LUW96_17050; aspartate aminotransferase: LUW96_16830.
- L-Cysteate <=> 3-Sulfopyruvate. L-Cysteate + 2-Oxoglutarate <=> 3-Sulfopyruvate + L-Glutamate (R02433, EC 2.6.1.1). Catalysed by aspartate aminotransferase: LUW96_17050; aspartate aminotransferase: LUW96_16830.
- L-Cysteine <=> D-Cysteine (R00903, EC 5.1.1.10). Catalysed by amino-acid racemase: LUW96_01795.
- D-Cysteine => Pyruvate. D-Cysteine + H2O <=> Hydrogen sulfide + Ammonia + Pyruvate (R01874, EC 4.4.1.15). Catalysed by D-cysteine desulfhydrase: dcyD (LUW96_24760).
- L-Cystine => Thiocysteine. L-Cystine + H2O <=> Pyruvate + Ammonia + Thiocysteine (R02408, EC 4.4.1.1, 4.4.1.13). Catalysed by cystathionine gamma-lyase: LUW96_02755, LUW96_23140; cysteine-S-conjugate beta-lyase: metC; cysteine-S-conjugate beta-lyase: LUW96_22665.
- L-Serine => Dehydroalanine. L-Serine <=> Dehydroalanine + H2O (R00590, EC 4.3.1.17). Catalysed by L-serine dehydratase: LUW96_01315, LUW96_21135, sdaA (LUW96_24250).
- O-Phospho-L-serine <=> 3-Phosphonooxypyruvate. O-Phospho-L-serine + 2-Oxoglutarate <=> 3-Phosphonooxypyruvate + L-Glutamate (R04173, EC 2.6.1.52). Catalysed by phosphoserine aminotransferase: serC (LUW96_16725).
- 3-Phosphonooxypyruvate <=> 3-Phospho-D-glycerate. 3-Phospho-D-glycerate + NAD+ <=> 3-Phosphonooxypyruvate + NADH + H+ (R01513, EC 1.1.1.95). Catalysed by D-3-phosphoglycerate dehydrogenase / 2-oxoglutarate reductase: serA (LUW96_02410), LUW96_05065, LUW96_14775, LUW96_21605.
- O-Phospho-L-serine => L-Cysteine. O-Phospho-L-serine + Hydrogen sulfide <=> L-Cysteine + Orthophosphate (R07274, EC 2.5.1.47). Catalysed by cysteine synthase: LUW96_13130, cysK.
- O-Acetyl-L-serine => S-Sulfo-L-cysteine. O-Acetyl-L-serine + Thiosulfate <=> S-Sulfo-L-cysteine + Acetate (R03132, EC 2.5.1.144). Catalysed by S-sulfo-L-cysteine synthase (O-acetyl-L-serine-dependent): cysM (LUW96_27545).
- (2R)-3-Sulfolactate <=> 3-Sulfopyruvate. (2R)-3-Sulfolactate + NAD+ <=> 3-Sulfopyruvate + NADH + H+ (R07136, EC 1.1.1.37). Catalysed by malate dehydrogenase: mdh (LUW96_03970).

## Modules complete in this genome
- Cysteine biosynthesis, serine => cysteine (M00021)
- Methionine degradation (M00035)
- Methionine salvage pathway (M00034)
- Cysteine biosynthesis, homocysteine + serine => cysteine (M00338)
- Methionine biosynthesis, aspartate => homoserine => methionine (M00017)
